# A0A1D6LM33
Organism: Zea mays

Ligands in cell-cell communication lists:
1. A0A3L6FVI4: listed by PlantPhoneDB; from orthologs
2. B6TJ72: listed by PlantPhoneDB; from orthologs